MapMan bin: RNA processing > pre-RNA splicing > U2-type-intron-specific major spliceosome > U2 small nuclear ribonucleoprotein particle (snRNP) > U2AF pre-RNA splicing auxiliary factor heterodimer > large subunit U2AF2/U2AF65
Species: Physcomitrium patens
Database: MapMan bin assignment (MapMan store resource 542)
Identifier: 16.1.1.2.10.2
Parent bin: RNA processing > pre-RNA splicing > U2-type-intron-specific major spliceosome > U2 small nuclear ribonucleoprotein particle (snRNP) > U2AF pre-RNA splicing auxiliary factor heterodimer

Genes assigned to this bin (5):
pp3c14_9430v3.1 pp3c6_9210v3.1 pp3c10_9710v3.1 pp3c25_5610v3.1 pp3c17_14650v3.1
